# Carbon fixation pathways in prokaryotes - Bifidobacterium eulemuris
KEGG pathway beu00720
Organism: Bifidobacterium eulemuris (Prokaryotes > Bacteria > Actinomycetota > Bifidobacterium)
The steps and any description are KEGG's general ones. This genome's genes are matched to them by orthology.
Class: Metabolism > Energy metabolism

[Phosphate acetyltransferase-acetate kinase pathway, acetyl-CoA => acetate (module M00579, complete in this genome)]
Step 1: Acetyl-CoA <=> Acetyl phosphate. Acetyl-CoA + Orthophosphate <=> CoA + Acetyl phosphate (R00230, EC 2.3.1.8). Catalysed by phosphate acetyltransferase: pta (BE0216_02355).
Step 2: Acetyl phosphate <=> Acetate. ATP + Acetate <=> ADP + Acetyl phosphate (R00315, EC 2.7.2.1). Catalysed by acetate kinase: BE0216_02360.

[Further reactions]
  Succinate <=> Fumarate. Quinone + Succinate <=> Hydroquinone + Fumarate (R02164, EC 1.3.5.1). Catalysed by succinate dehydrogenase flavoprotein subunit: BE0216_00680; succinate dehydrogenase iron-sulfur subunit: BE0216_00675.
  Phosphoenolpyruvate => Oxaloacetate. Orthophosphate + Oxaloacetate <=> H2O + Phosphoenolpyruvate + CO2 (R00345, EC 4.1.1.31). Catalysed by phosphoenolpyruvate carboxylase: BE0216_07365.
  Succinate => Succinyl-CoA. ATP + Succinate + CoA <=> ADP + Orthophosphate + Succinyl-CoA (R00405, EC 6.2.1.5). Catalysed by succinyl-CoA synthetase alpha subunit: sucD (BE0216_01780); succinyl-CoA synthetase beta subunit: sucC (BE0216_01775).
  2-Oxoglutarate => Isocitrate. Isocitrate + NADP+ <=> 2-Oxoglutarate + CO2 + NADPH + H+ (R00267, EC 1.1.1.42). Catalysed by isocitrate dehydrogenase: BE0216_02100.
  Isocitrate => cis-Aconitate. Isocitrate <=> cis-Aconitate + H2O (R01900, EC 4.2.1.3). Catalysed by aconitate hydratase A / 2-methylisocitrate dehydratase: acnA (BE0216_11620).
  cis-Aconitate => Citrate. Citrate <=> cis-Aconitate + H2O (R01325, EC 4.2.1.3). Catalysed by aconitate hydratase A / 2-methylisocitrate dehydratase: acnA.
  Formate + Tetrahydrofolate => 10-Formyltetrahydrofolate. Tetrahydrofolate + Formate + ATP <=> ADP + Orthophosphate + 10-Formyltetrahydrofolate (R00943, EC 6.3.4.3). Catalysed by formate--tetrahydrofolate ligase: BE0216_08640.
  10-Formyltetrahydrofolate => 5,10-Methenyltetrahydrofolate. 5,10-Methenyltetrahydrofolate + H2O <=> 10-Formyltetrahydrofolate + H+ (R01655, EC 3.5.4.9). Catalysed by methylenetetrahydrofolate dehydrogenase (NADP+) / methenyltetrahydrofolate cyclohydrolase: BE0216_02645.
  5,10-Methenyltetrahydrofolate => 5,10-Methylenetetrahydrofolate. 5,10-Methylenetetrahydrofolate + NADP+ <=> 5,10-Methenyltetrahydrofolate + NADPH (R01220, EC 1.5.1.5). Catalysed by methylenetetrahydrofolate dehydrogenase (NADP+) / methenyltetrahydrofolate cyclohydrolase: BE0216_02645.

[Modules complete in this genome]
  Phosphate acetyltransferase-acetate kinase pathway, acetyl-CoA => acetate (M00579)
